Organism: Salinimonas marina. Proteins placed by automatic annotation (unreviewed entries).

Sub-pathway: prephenate from chorismate
Step 1 of 1: chorismate mutase (EC 5.4.99.5); prephenate dehydratase (EC 4.2.1.51). Genes: pheA (IT774_11385, A0A7S9HCE6)
  chorismate = prephenate [RHEA:13897]
  prephenate + H(+) = 3-phenylpyruvate + CO2 + H2O [RHEA:21648]

Pathway: prephenate biosynthesis (metabolic intermediate biosynthesis) in Salinimonas marina.
